Pathway: Citrate cycle (TCA cycle) - Paenarthrobacter sp. GOM3
KEGG pathway pago00020
Organism: Paenarthrobacter sp. GOM3 (Prokaryotes > Bacteria > Actinomycetota > Paenarthrobacter)
Projected from a reference pathway through KEGG orthologs, so not all of it need apply to this organism.
Class: Metabolism > Carbohydrate metabolism

[Citrate cycle (TCA cycle, Krebs cycle) (module M00009, complete in this genome)]
Step 1: Acetyl-CoA + Oxaloacetate <=> Citrate. Citrate + CoA <=> Acetyl-CoA + H2O + Oxaloacetate (R00351, EC 2.3.3.1, 2.3.3.5). Catalysed by citrate synthase: IRJ34_14015; 2-methylcitrate synthase: IRJ34_08315.
Step 2: Citrate <=> Isocitrate. Citrate <=> cis-Aconitate + H2O (R01325, EC 4.2.1.3). Catalysed by aconitate hydratase A / 2-methylisocitrate dehydratase: acnA (IRJ34_08960). Then: Isocitrate <=> cis-Aconitate + H2O (R01900, EC 4.2.1.3). Catalysed by aconitate hydratase A / 2-methylisocitrate dehydratase: acnA. Alternatively: Citrate <=> Isocitrate (R01324, EC 4.2.1.3). Catalysed by aconitate hydratase A / 2-methylisocitrate dehydratase: acnA.
Step 3: Isocitrate => 2-Oxoglutarate. Isocitrate + NADP+ <=> Oxalosuccinate + NADPH + H+ (R01899, EC 1.1.1.42). Catalysed by isocitrate dehydrogenase: IRJ34_05810. Then: Oxalosuccinate <=> 2-Oxoglutarate + CO2 (R00268, EC 1.1.1.42). Catalysed by isocitrate dehydrogenase: IRJ34_05810. Alternatively: Isocitrate + NADP+ <=> 2-Oxoglutarate + CO2 + NADPH + H+ (R00267, EC 1.1.1.42). Catalysed by isocitrate dehydrogenase: IRJ34_05810.
Step 4: 2-Oxoglutarate + Enzyme N6-(lipoyl)lysine => [Dihydrolipoyllysine-residue succinyltransferase] S-succinyldihydrolipoyllysine. 2-Oxoglutarate + Thiamin diphosphate <=> 3-Carboxy-1-hydroxypropyl-ThPP + CO2 (R00621, EC 1.2.4.2). Catalysed by multifunctional 2-oxoglutarate metabolism enzyme: IRJ34_13205. Then: 3-Carboxy-1-hydroxypropyl-ThPP + Enzyme N6-(lipoyl)lysine <=> [Dihydrolipoyllysine-residue succinyltransferase] S-succinyldihydrolipoyllysine + Thiamin diphosphate (R03316, EC 1.2.4.2). Catalysed by multifunctional 2-oxoglutarate metabolism enzyme: IRJ34_13205. Alternatively: 2-Oxoglutarate + Enzyme N6-(lipoyl)lysine <=> [Dihydrolipoyllysine-residue succinyltransferase] S-succinyldihydrolipoyllysine + CO2 (R01700, EC 1.2.4.2). Catalysed by multifunctional 2-oxoglutarate metabolism enzyme: IRJ34_13205.
Step 5: [Dihydrolipoyllysine-residue succinyltransferase] S-succinyldihydrolipoyllysine <=> Succinyl-CoA + Enzyme N6-(dihydrolipoyl)lysine. Succinyl-CoA + Enzyme N6-(dihydrolipoyl)lysine <=> CoA + [Dihydrolipoyllysine-residue succinyltransferase] S-succinyldihydrolipoyllysine (R02570, EC 2.3.1.61). Catalysed by multifunctional 2-oxoglutarate metabolism enzyme: IRJ34_13205.
Step 6: Enzyme N6-(dihydrolipoyl)lysine <=> Enzyme N6-(lipoyl)lysine. Enzyme N6-(dihydrolipoyl)lysine + NAD+ <=> Enzyme N6-(lipoyl)lysine + NADH + H+ (R07618, EC 1.8.1.4). Catalysed by dihydrolipoyl dehydrogenase: lpdA (IRJ34_08790).
Step 7: Succinyl-CoA <=> Succinate. ATP + Succinate + CoA <=> ADP + Orthophosphate + Succinyl-CoA (R00405, EC 6.2.1.5). Catalysed by succinyl-CoA synthetase alpha subunit: sucD (IRJ34_05010); succinyl-CoA synthetase beta subunit: sucC (IRJ34_05005).
Step 8: Succinate <=> Fumarate. Quinone + Succinate <=> Hydroquinone + Fumarate (R02164, EC 1.3.5.1). Catalysed by succinate dehydrogenase flavoprotein subunit: sdhA (IRJ34_06030); succinate dehydrogenase iron-sulfur subunit: IRJ34_06025; succinate dehydrogenase cytochrome b subunit: sdhC (IRJ34_06040); succinate dehydrogenase membrane anchor subunit: IRJ34_06035.
Step 9: Fumarate <=> (S)-Malate. (S)-Malate <=> Fumarate + H2O (R01082, EC 4.2.1.2). Catalysed by fumarate hydratase, class II: IRJ34_06295.
Step 10: (S)-Malate => Oxaloacetate. (S)-Malate + Quinone <=> Oxaloacetate + Hydroquinone (R00361, EC 1.1.5.4). Catalysed by malate dehydrogenase (quinone): IRJ34_12670.

[Pyruvate oxidation, pyruvate => acetyl-CoA (module M00307, complete in this genome)]
Step 1: Pyruvate + Thiamin diphosphate => 2-(alpha-Hydroxyethyl)thiamine diphosphate. Pyruvate + Thiamin diphosphate <=> 2-(alpha-Hydroxyethyl)thiamine diphosphate + CO2 (R00014, EC 1.2.4.1). Catalysed by pyruvate dehydrogenase E1 component: aceE (IRJ34_12225), aceE (IRJ34_16640).
Step 2: 2-(alpha-Hydroxyethyl)thiamine diphosphate + Enzyme N6-(lipoyl)lysine <=> [Dihydrolipoyllysine-residue acetyltransferase] S-acetyldihydrolipoyllysine + Thiamin diphosphate (R03270, EC 1.2.4.1). Catalysed by pyruvate dehydrogenase E1 component: aceE.
Step 3: [Dihydrolipoyllysine-residue acetyltransferase] S-acetyldihydrolipoyllysine <=> Acetyl-CoA + Enzyme N6-(dihydrolipoyl)lysine. Acetyl-CoA + Enzyme N6-(dihydrolipoyl)lysine <=> CoA + [Dihydrolipoyllysine-residue acetyltransferase] S-acetyldihydrolipoyllysine (R02569, EC 2.3.1.12). Catalysed by pyruvate dehydrogenase E2 component (dihydrolipoyllysine-residue acetyltransferase): sucB (IRJ34_08785).
- Alternative to steps 1-3: Pyruvate => Acetyl-CoA. Pyruvate + CoA + NAD+ <=> Acetyl-CoA + CO2 + NADH + H+ (R00209, EC 1.2.1.104). Catalysed by pyruvate dehydrogenase E1 component: aceE; dihydrolipoyl dehydrogenase: lpdA; pyruvate dehydrogenase E2 component (dihydrolipoyllysine-residue acetyltransferase): sucB.
Step 4: Enzyme N6-(dihydrolipoyl)lysine <=> Enzyme N6-(lipoyl)lysine. Reaction R07618 (lpdA), as in step 6 of module M00009.

[Further reactions]
- Oxaloacetate => Phosphoenolpyruvate. GTP + Oxaloacetate <=> GDP + Phosphoenolpyruvate + CO2 (R00431, EC 4.1.1.32). Catalysed by phosphoenolpyruvate carboxykinase (GTP): IRJ34_03800.
- Oxaloacetate => Phosphoenolpyruvate. ITP + Oxaloacetate <=> IDP + Phosphoenolpyruvate + CO2 (R00726, EC 4.1.1.32). Catalysed by phosphoenolpyruvate carboxykinase (GTP): IRJ34_03800.
- Pyruvate => Oxaloacetate. ATP + Pyruvate + HCO3- <=> ADP + Orthophosphate + Oxaloacetate (R00344, EC 6.4.1.1). Catalysed by pyruvate carboxylase: IRJ34_08440.

[Modules complete in this genome]
- Citrate cycle, first carbon oxidation, oxaloacetate => 2-oxoglutarate (M00010)
- Citrate cycle, second carbon oxidation, 2-oxoglutarate => oxaloacetate (M00011)
- Gluconeogenesis, oxaloacetate => fructose-6P (M00003)
- Citrate cycle (TCA cycle, Krebs cycle) (M00009)
- Pyruvate oxidation, pyruvate => acetyl-CoA (M00307)
- Methylcitrate cycle (M00982)
